Urate degradation in Nonomuraea terrae

Class: Purine metabolism. Proteins placed by automatic annotation (unreviewed entries).

Sub-pathway: (S)-allantoin from urate
Step 1 of 3: factor independent urate hydroxylase (EC 1.7.3.3). Genes: pucL (E1286_43370, A0A4R4XNL3)
  urate + O2 + H2O = 5-hydroxyisourate + H2O2 [RHEA:21368]
